Cobalamin transport and metabolism - Nocardioides baekrokdamisoli
KEGG pathway nbe04980
Organism: Nocardioides baekrokdamisoli (Prokaryotes > Bacteria > Actinomycetota > Nocardioides)
Derived from the reference map by orthology, which does not show that the pathway is active here.
Only part of this genome's gene assignments is listed here.
Class: Organismal Systems > Digestive system

Interactions and regulation (reference wiring, genes placed by orthology)
- Key: -> activation, -| inhibition, => induced expression, =| repressed expression, --- binding, -+- dissociation, ..> indirect effect, -/- lost interaction, ... state change.
- Back2_04510 [MMAB] -> Cob(II)alamin (binding/association)
- Cobamide coenzyme -> Back2_09050 [MUT]/Back2_09060 [MUT]
- Cobamide coenzyme --- argK
- argK --- Back2_09050 [MUT]/Back2_09060 [MUT]

Genes
- Back2_02190: 5-methyltetrahydrofolate--homocysteine methyltransferase MetH [K00548; EC 2.1.1.13]
- Back2_04510: cob(I)yrinic acid a,c-diamide adenosyltransferase [K00798; EC 2.5.1.17]
- Back2_09050: methylmalonyl-CoA mutase [K01847; EC 5.4.99.2]
- Back2_09060: methylmalonyl-CoA mutase [K01847; EC 5.4.99.2]
- argK (Back2_09020): ATPase/protein kinase [K07588; EC 3.6.5.-]
